HIGD2B
Organism: Homo sapiens
Evidence: text mining, prediction, high-throughput screens or automatic expansion of pathway diagrams; not curated as such by hand
Identifier: Q4VC39
Protein name: HIG1 domain family member 2B

Text-mined or predicted regulation:
1. Transcription factors without a cited paper, each regulates transcription of HIGD2B: CTCF, SPI1, STAT1 [PAZAR, DoRothEA confidence D]; ELF5 [ReMap, DoRothEA confidence D]; TFAP2C, ZNF263 [ENCODE-proximal, PAZAR, DoRothEA confidence D]

Intercellular roles and location: intracellular, transmembrane